EMBL GEMs Actibacterium atlanticum 22II S11 z10: Sulfur metabolism
Organism: Actibacterium atlanticum 22II S11 z10
3 reactions and 2 genes.
The model file names no subsystems; reactions are grouped by the subsystem or pathway that their identifiers have in BiGG, VMH, KEGG or MetaCyc, so a group may be only a fragment of its pathway.

reaction | equation | compartment | EC | gene rule | PMID
Adenosine 5'-phosphosulfate reductase; | Adenosine 5'-phosphosulfate + Reduced thioredoxin => AMP + 2 H+ + Sulfite + Oxidized thioredoxin | cytosol | 1.8.4.10 | WP_081806428.1 | -
FMNH2 dependent monooxygenase | Reduced FMN + O2 + Taurine => Aminoacetaldehyde + FMN + H+ + H2O + Sulfite | cytosol | - | - | -
Aminoacetaldehyde oxidation | Aminoacetaldehyde + H2O + NAD+ => Glycine + 2 H+ + NADH | cytosol | - | WP_051597879.1 | -